Pathway: Starch and sucrose metabolism - Staphylococcus haemolyticus JCSC1435
KEGG pathway sha00500
Organism: Staphylococcus haemolyticus JCSC1435 (Prokaryotes > Bacteria > Bacilli > Staphylococcus)
The steps and any description are KEGG's general ones. This genome's genes are matched to them by orthology.
Class: Metabolism > Carbohydrate metabolism

Reactions
- D-Glucose 1-phosphate => UDP-glucose. UTP + D-Glucose 1-phosphate <=> Diphosphate + UDP-glucose (R00289, EC 2.7.7.9). Catalysed by UTP--glucose-1-phosphate uridylyltransferase: gtaB (SH0579).
- D-Glucose 1-phosphate <=> D-Glucose 6-phosphate (R08639, EC 5.4.2.2). Catalysed by phosphoglucomutase: unnamed protein product (SH0301).
- D-Glucose => D-Glucose 6-phosphate. ATP + D-Glucose <=> ADP + D-Glucose 6-phosphate (R00299, EC 2.7.1.2). Catalysed by glucokinase: glcK (SH1369).
- D-Glucose 6-phosphate <=> D-Fructose 6-phosphate (R00771, EC 5.3.1.9). Catalysed by glucose-6-phosphate isomerase: pgi (SH1988).
- alpha,alpha'-Trehalose 6-phosphate => D-Glucose + D-Glucose 6-phosphate. H2O + alpha,alpha'-Trehalose 6-phosphate <=> D-Glucose + D-Glucose 6-phosphate (R00837, EC 3.2.1.93). Catalysed by trehalose-6-phosphate hydrolase: SH2537.
- alpha,alpha-Trehalose => alpha,alpha'-Trehalose 6-phosphate. alpha,alpha-Trehalose + Protein N(pi)-phospho-L-histidine <=> alpha,alpha'-Trehalose 6-phosphate + Protein histidine (R02780, EC 2.7.1.201). Catalysed by sugar PTS system EIIA component: SH1484; trehalose PTS system EIIBC or EIIBCA component: treP (SH2538).
- Cellobiose => 6-Phospho-beta-D-glucosyl-(1,4)-D-glucose. Protein N(pi)-phospho-L-histidine + Cellobiose <=> Protein histidine + 6-Phospho-beta-D-glucosyl-(1,4)-D-glucose (R11172, EC 2.7.1.205). Catalysed by cellobiose PTS system EIIA component: unnamed protein product (SH0190); cellobiose PTS system EIIB component: unnamed protein product (SH0188); cellobiose PTS system EIIC component: unnamed protein product (SH0189).
- Maltose => D-Glucose. Maltose + H2O <=> 2 D-Glucose (R00028, EC 3.2.1.20). Catalysed by alpha-glucosidase: malA (SH1408).
- Maltose => Maltose 6'-phosphate. Protein N(pi)-phospho-L-histidine + Maltose <=> Protein histidine + Maltose 6'-phosphate (R04111, EC 2.7.1.208). Catalysed by alpha-glucoside PTS system EIICB component: glvC (SH0732); sugar PTS system EIIA component: SH1484; maltose/glucose PTS system EIICB component: ptsG (SH0358).
- Dextrin => D-Glucose. Dextrin + H2O <=> D-Glucose + Dextrin (R01791, EC 3.2.1.10). Catalysed by oligo-1,6-glucosidase: malL (SH0072).
- Sucrose => D-Glucose + D-Fructose. Sucrose + H2O <=> D-Fructose + D-Glucose (R00801, EC 3.2.1.10, 3.2.1.20, 3.2.1.26). Catalysed by oligo-1,6-glucosidase: malL; alpha-glucosidase: malA; beta-fructofuranosidase: scrB (SH0991).
- D-Fructose => D-Fructose 6-phosphate. ATP + D-Fructose <=> ADP + D-Fructose 6-phosphate (R00760, EC 2.7.1.4). Catalysed by fructokinase: unnamed protein product (SH0992).
- Sucrose => Sucrose 6-phosphate. Sucrose + Protein N(pi)-phospho-L-histidine <=> Sucrose 6-phosphate + Protein histidine (R00811, EC 2.7.1.211). Catalysed by sucrose PTS system EIIBCA or EIIBC component: scrA (SH0671), unnamed protein product (SH0741).
- Sucrose 6-phosphate => D-Fructose + D-Glucose 6-phosphate. Sucrose 6-phosphate + H2O <=> D-Fructose + D-Glucose 6-phosphate (R03921, EC 3.2.1.26). Catalysed by beta-fructofuranosidase: scrB.
- Isomaltose => D-Glucose. Isomaltose + H2O <=> alpha-D-Glucose + D-Glucose (R01718, EC 3.2.1.10). Catalysed by oligo-1,6-glucosidase: malL.
